Lysine biosynthesis in Thalassobius mediterraneus CECT 5383
Subsystem of EMBL GEMs Thalassobius mediterraneus CECT 5383, a genome-scale metabolic model of Thalassobius mediterraneus CECT 5383. It holds 3 reactions and 2 genes.
The model file names no subsystems; reactions are grouped by the subsystem or pathway that their identifiers have in BiGG, VMH, KEGG or MetaCyc, so a group may be only a fragment of its pathway.

- Acetyl-CoA + H2O + 2,3,4,5-Tetrahydrodipicolinate → CoA + N-Acetyl-L-2-amino-6-oxopimelate in the cytosol. L-2,3,4,5-tetrahydrodipicolinate N2-acetyltransferase (EC 2.3.1.89), encoded by WP_058318034.1.
- L-Glutamate + N-Acetyl-L-2-amino-6-oxopimelate ⇌ 2-Oxoglutarate + N6-Acetyl-LL-2,6-diaminoheptanedioate in the cytosol. E N-acetyl-L,L-diaminopimelate aminotransferase (EC 2.6.1.-), encoded by WP_058317140.1.
- H2O + N6-Acetyl-LL-2,6-diaminoheptanedioate ⇌ LL-2,6-Diaminoheptanedioate + Acetate in the cytosol. N-acetyl-L,L-diaminopimelate deacetylase (EC 3.5.1.47), no gene assigned.